Tetrahydrofolate interconversion in Candidatus Electrothrix aarhusensis

Class: One-carbon metabolism. Proteins placed by automatic annotation (unreviewed entries).

Member: glycine hydroxymethyltransferase (EC 2.1.2.1). Genes: glyA (H206_01244, A0A3S3R5Q6)
  (6R)-5,10-methylene-5,6,7,8-tetrahydrofolate + glycine + H2O = (6S)-5,6,7,8-tetrahydrofolate + L-serine [RHEA:15481]
Member: methylenetetrahydrofolate reductase (NADH) (EC 1.5.1.54); methylenetetrahydrofolate reductase [NAD(P)H] (EC 1.5.1.20). Genes: H206_02453 (A0A3S3RN83), H206_01145 (A0A3S3RPU8), H206_00998 (A0A444J2J9)
  (6S)-5-methyl-5,6,7,8-tetrahydrofolate + NAD(+) = (6R)-5,10-methylene-5,6,7,8-tetrahydrofolate + NADH + H(+) [RHEA:19821]
Member: formate--tetrahydrofolate ligase (EC 6.3.4.3). Genes: fhs (H206_00054, A0A3S3UAT4)
  (6S)-5,6,7,8-tetrahydrofolate + formate + ATP = (6R)-10-formyltetrahydrofolate + ADP + phosphate [RHEA:20221]
Member: methylenetetrahydrofolate dehydrogenase (NADP(+)) (EC 1.5.1.5); methenyltetrahydrofolate cyclohydrolase (EC 3.5.4.9). Genes: folD (H206_01143, A0A3S3SKW9)
  (6R)-5,10-methylene-5,6,7,8-tetrahydrofolate + NADP(+) = (6R)-5,10-methenyltetrahydrofolate + NADPH [RHEA:22812]
  (6R)-5,10-methenyltetrahydrofolate + H2O = (6R)-10-formyltetrahydrofolate + H(+) [RHEA:23700]
Other members. Genes: H206_00816 (A0A444IWF1)
